[2Fe-2S] iron-sulfur cluster biosynthesis

Organism: Zea mays B97
Source: MaizeGDB_E2P2_B97 E2P2 pathway table (computationally predicted pathway/genome database)

Reactions in order:
1. L-cysteine + an [L-cysteine desulfurase] => L-alanine + an S-sulfanyl-[L-cysteine desulfurase] (EC 2.8.1.7; RXN-15881)
   no enzyme is linked to this step in the database
2. an S-sulfanyl-[L-cysteine desulfurase] + a [disordered-form [Fe-S] cluster scaffold protein] => an S-sulfanyl-[cysteine desulfurase]-[disordered-form scaffold protein] complex (RXN-14381)
   no enzyme is linked to this step in the database
3. an S-sulfanyl-[cysteine desulfurase]-[disordered-form scaffold protein] complex => a [cysteine desulfurase]-S-sulfanyl-[disordered-form scaffold protein] complex (EC 2.8.1; RXN-14384)
   no enzyme is linked to this step in the database
4. L-cysteine + a [cysteine desulfurase]-S-sulfanyl-[disordered-form scaffold protein] complex => L-alanine + an S-sulfanyl-[cysteine desulfurase]-S-sulfanyl-[disordered-form scaffold protein] complex (EC 2.8.1.7; RXN-14385)
   enzyme: cysteine desulfurase, encoded by Zm00018ab159290, Zm00018ab174340, Zm00018ab203170, Zm00018ab324960
5. an S-sulfanyl-[cysteine desulfurase]-S-sulfanyl-[disordered-form scaffold protein] complex => a [cysteine desulfurase]-(S-sulfanyl)2-[disordered-form scaffold protein] complex (EC 2.8.1; RXN-14386)
   no enzyme is linked to this step in the database
6. a [cysteine desulfurase]-(S-sulfanyl)2-[disordered-form scaffold protein] complex + 2 Fe3+ => a [cysteine desulfurase]-[scaffold protein-(2Fe-2S)] complex (RXN-14387)
   no enzyme is linked to this step in the database
7. a [cysteine desulfurase]-[scaffold protein-(2Fe-2S)] complex + an [Fe-S cluster biosynthesis co-chaperone] => a [co-chaperone]-[scaffold protein-(2Fe-2S)] complex + an [L-cysteine desulfurase] (RXN-14388)
   no enzyme is linked to this step in the database
8. a [co-chaperone]-[scaffold protein-(2Fe-2S)] complex + an [Fe-S cluster biosynthesis chaperone]-ATP => a [chaperone-ATP]-[co-chaperone]-[scaffold protein-(2Fe-2S)] complex (RXN-14389)
   no enzyme is linked to this step in the database
9. a [chaperone-ATP]-[co-chaperone]-[scaffold protein-(2Fe-2S)] complex + an apo-iron-sulfur protein => a [chaperone-ADP]-[disordered-form scaffold protein] complex + an [Fe-S cluster biosynthesis co-chaperone] + an [2Fe-2S] cluster protein + phosphate (RXN-14390)
   no enzyme is linked to this step in the database
10. a [chaperone-ADP]-[disordered-form scaffold protein] complex + ATP => an [Fe-S cluster biosynthesis chaperone]-ATP + a [disordered-form [Fe-S] cluster scaffold protein] + ADP (EC 3.6.4; RXN-14391)
   no enzyme is linked to this step in the database

Genes (4): Zm00018ab159290, Zm00018ab174340, Zm00018ab203170, Zm00018ab324960

Identifier: PWY-7250
Synonyms: [Fe-S] cluster biosynthesis; [2Fe-2S] cluster biosynthesis
Pathway class: Enzyme Cofactor Biosynthesis
Evidence in the reference record: experimental
